Organism: Homo sapiens

Components:
ACADS (Short-chain specific acyl-CoA dehydrogenase, mitochondrial, UniProt P16219)
SEC22C (Vesicle-trafficking protein SEC22c, UniProt Q9BRL7)

hu.MAP: huMAP3_01209.1
Evidence: machine learning method evidence used in automatic assertion (ECO:0008004)

Complex: Predicted complex ACADS-SEC22C
Complex Portal accession: CPX-15852